Endocrine and other factor-regulated calcium reabsorption - Papio anubis (olive baboon)
KEGG pathway panu04961
Organism: Papio anubis (olive baboon) (Eukaryotes > Animals > Mammals > Primates)
Projected from a reference pathway through KEGG orthologs, so not all of it need apply to this organism.
Class: Organismal Systems > Excretory system

## Interactions and regulation (reference wiring, genes placed by orthology)
  PTH activates PTH1R.
  PTH1R activates 101006785 [GNAS]/103887915 [GNAS].
  101006785 [GNAS]/103887915 [GNAS] activates ADCY6/ADCY9.
  ADCY6/ADCY9 activates 3',5'-Cyclic AMP.
  3',5'-Cyclic AMP activates PRKACA/PRKACB/PRKACG.
  PRKACA/PRKACB/PRKACG activates TRPV5 by phosphorylation.
  Calcitriol binds VDR.
  VDR induces expression of TRPV5, CALB1 and SLC8A3/SLC8A2/SLC8A1.
  Estradiol-17beta binds ESR1.
  ESR1 induces expression of TRPV5, CALB1, ATP2B3 group (ATP2B3, ATP2B1, ATP2B2, ATP2B4) and SLC8A3/SLC8A2/SLC8A1.
  RAB11A binds TRPV5.
  TRPV5 binds RAB11A.
  KL activates ATP1A1 group (ATP1A1, ATP1A4, ATP1A3, ATP1A2, ATP1B2, ATP1B1, ATP1B4, ATP1B3, FXYD2).
  ATP1A1 group indirectly activates SLC8A3/SLC8A2/SLC8A1.
  KLK1/101006181 [KLK1_2] activates BDKRB2.
  BDKRB2 activates GNAQ.
  GNAQ activates PLCB1 group (PLCB1, PLCB4, PLCB2, PLCB3).
  PLCB1 group activates Diacylglycerol.
  Diacylglycerol activates PRKCA/PRKCB/PRKCG.
  PRKCA/PRKCB/PRKCG activates TRPV5 by phosphorylation.
  KL activates TRPV5.
  Calcium cation binds CALB1.
  Calcium cation dissociates from CALB1.

## Genes
  KLK1 (101004790): kallikrein-1 [K01325; EC 3.4.21.35]
  101006181: LOW QUALITY PROTEIN: kallikrein-2 [K01325; EC 3.4.21.35]
  DNM1 (101004866): dynamin-1 isoform X1 [K01528; EC 3.6.5.5]
  DNM3 (101026381): dynamin-3 isoform X4 [K01528; EC 3.6.5.5]
  FXYD2 (103877943): sodium/potassium-transporting ATPase subunit gamma isoform X2 [K01538]
  ATP1A1 (101007483): sodium/potassium-transporting ATPase subunit alpha-1 isoform X1 [K01539; EC 7.2.2.13]
  ATP1A4 (101014462): sodium/potassium-transporting ATPase subunit alpha-4 isoform X1 [K01539; EC 7.2.2.13]
  ATP1A3 (101015462): sodium/potassium-transporting ATPase subunit alpha-3 [K01539; EC 7.2.2.13]
  ATP1A2 (103877144): sodium/potassium-transporting ATPase subunit alpha-2 [K01539; EC 7.2.2.13]
  ATP1B2 (101006275): sodium/potassium-transporting ATPase subunit beta-2 [K01540]
  ATP1B1 (101006820): sodium/potassium-transporting ATPase subunit beta-1 [K01540]
  ATP1B4 (101010604): protein ATP1B4 isoform X2 [K01540]
  ATP1B3 (101021451): sodium/potassium-transporting ATPase subunit beta-3 isoform X2 [K01540]
  PRKCA (101016532): protein kinase C alpha type isoform X4 [K02677; EC 2.7.11.13]
  BDKRB2 (101014305): B2 bradykinin receptor [K03916]
  PRKACA (101020553): cAMP-dependent protein kinase catalytic subunit alpha isoform X2 [K04345; EC 2.7.11.11]
  PRKACB (101026251): cAMP-dependent protein kinase catalytic subunit beta isoform X15 [K04345; EC 2.7.11.11]
  PRKACG (101026282): cAMP-dependent protein kinase catalytic subunit gamma [K04345; EC 2.7.11.11]
  PTH1R (101026388): parathyroid hormone receptor 1 [K04585]
  101006785: guanine nucleotide-binding protein G(s) subunit alpha [K04632]
  103887915: guanine nucleotide-binding protein G(s) subunit alpha [K04632]
  GNAQ (101024177): guanine nucleotide-binding protein G(q) subunit alpha isoform X2 [K04634]
  CLTA (101010676): clathrin light chain A isoform X1 [K04644]
  CLTB (101015474): LOW QUALITY PROTEIN: clathrin light chain B [K04645]
  CLTCL1 (101017523): clathrin heavy chain 2 isoform X1 [K04646]
  CLTC (101022293): clathrin heavy chain 1 isoform X2 [K04646]
  TRPV5 (101002906): transient receptor potential cation channel subfamily V member 5 [K04974]
  PTH (101023454): parathyroid hormone [K05261]
  SLC8A3 (101014415): sodium/calcium exchanger 3 isoform X5 [K05849]
  SLC8A2 (101026425): sodium/calcium exchanger 2 isoform X1 [K05849]
  SLC8A1 (101026732): sodium/calcium exchanger 1 isoform X1 [K05849]
  ATP2B3 (101008158): plasma membrane calcium-transporting ATPase 3 [K05850; EC 7.2.2.10]
  ATP2B1 (101013979): plasma membrane calcium-transporting ATPase 1 isoform X2 [K05850; EC 7.2.2.10]
  ATP2B2 (101021808): plasma membrane calcium-transporting ATPase 2 isoform X5 [K05850; EC 7.2.2.10]
  ATP2B4 (101022739): plasma membrane calcium-transporting ATPase 4 isoform X1 [K05850; EC 7.2.2.10]
  PLCB1 (100998763): 1-phosphatidylinositol 4,5-bisphosphate phosphodiesterase beta-1 isoform X1 [K05858; EC 3.1.4.11]
  PLCB4 (100999120): 1-phosphatidylinositol 4,5-bisphosphate phosphodiesterase beta-4 isoform X5 [K05858; EC 3.1.4.11]
  PLCB2 (101010000): 1-phosphatidylinositol 4,5-bisphosphate phosphodiesterase beta-2 isoform X4 [K05858; EC 3.1.4.11]
  PLCB3 (101012903): 1-phosphatidylinositol 4,5-bisphosphate phosphodiesterase beta-3 [K05858; EC 3.1.4.11]
  RAB11A (101005850): ras-related protein Rab-11A [K07904]
  ADCY6 (101008785): adenylate cyclase type 6 isoform X3 [K08046; EC 4.6.1.1]
  ADCY9 (101004325): adenylate cyclase type 9 isoform X2 [K08049; EC 4.6.1.1]
  VDR (101026835): vitamin D3 receptor [K08539]
  ESR1 (100303417): estrogen receptor [K08550]
  AP2A1 (101016056): AP-2 complex subunit alpha-1 isoform X2 [K11824]
  101016499: AP-2 complex subunit alpha-2 isoform X1 [K11824]
  AP2B1 (101020304): AP-2 complex subunit beta isoform X1 [K11825]
  AP2M1 (101008695): AP-2 complex subunit mu isoform X1 [K11826]
  AP2S1 (101014753): AP-2 complex subunit sigma isoform X2 [K11827]
  KL (101023487): klotho [K14756; EC 3.2.1.31]
  CALB1 (101007455): calbindin isoform X1 [K14757]
  PRKCB (101009865): protein kinase C beta type isoform X1 [K19662; EC 2.7.11.13]
  PRKCG (100137333): protein kinase C gamma type [K19663; EC 2.7.11.13]
  DNM2 (100999429): dynamin-2 isoform X9 [K23484; EC 3.6.5.5]
